3-deoxy-D-manno-octulosonate biosynthesis in Leptospira weilii str. UI 13098

Class: Carbohydrate biosynthesis. Proteins placed by automatic annotation (unreviewed entries).

Sub-pathway: 3-deoxy-D-manno-octulosonate from D-ribulose 5-phosphate
Step 2 of 3: 3-deoxy-8-phosphooctulonate synthase (EC 2.5.1.55). Genes: kdsA (LEP1GSC108_2985, M6QNI2)
  D-arabinose 5-phosphate + phosphoenolpyruvate + H2O = 3-deoxy-alpha-D-manno-2-octulosonate-8-phosphate + phosphate [RHEA:14053]
